# Polyketide sugar unit biosynthesis - Actinosynnema mirum
KEGG pathway ami00523
Organism: Actinosynnema mirum (Prokaryotes > Bacteria > Actinomycetota > Actinosynnema)
The steps and any description are KEGG's general ones. This genome's genes are matched to them by orthology.
Class: Metabolism > Metabolism of terpenoids and polyketides

## dTDP-L-Rha biosynthesis, Glc-1P => dTDP-L-Rha (module M00793, complete in this genome)
Step 1: D-Glucose 1-phosphate => dTDP-glucose. dTTP + D-Glucose 1-phosphate <=> Diphosphate + dTDP-glucose (R02328, EC 2.7.7.24). Catalysed by glucose-1-phosphate thymidylyltransferase: Amir_6654.
Step 2: dTDP-glucose => dTDP-4-oxo-6-deoxy-D-glucose. dTDP-glucose <=> dTDP-4-oxo-6-deoxy-D-glucose + H2O (R06513, EC 4.2.1.46). Catalysed by dTDP-glucose 4,6-dehydratase: Amir_6347.
Step 3: dTDP-4-oxo-6-deoxy-D-glucose <=> dTDP-4-dehydro-beta-L-rhamnose (R06514, EC 5.1.3.13). Catalysed by dTDP-4-dehydrorhamnose 3,5-epimerase: Amir_1732.
Step 4: dTDP-4-dehydro-beta-L-rhamnose => dTDP-L-rhamnose. dTDP-L-rhamnose + NADP+ <=> dTDP-4-dehydro-beta-L-rhamnose + NADPH + H+ (R02777, EC 1.1.1.133). Catalysed by dTDP-4-dehydrorhamnose reductase: Amir_6346.

## dTDP-6-deoxy-D-allose biosynthesis (module M00794, partly present)
Step 1: dTDP-4-oxo-6-deoxy-D-glucose => dTDP-4-oxo-6-deoxy-D-allose. Reaction R06437. No gene is listed for this step.
Step 2: dTDP-4-oxo-6-deoxy-D-allose => dTDP-6-deoxy-D-allose. dTDP-6-deoxy-D-allose + NAD+ <=> dTDP-4-oxo-6-deoxy-D-allose + NADH + H+ (R06438, EC 1.1.1.364). Catalysed by dTDP-4-dehydro-6-deoxy-alpha-D-gulose 4-ketoreductase: Amir_4843. Alternatively: dTDP-6-deoxy-D-allose + NADP+ <=> dTDP-4-oxo-6-deoxy-D-allose + NADPH + H+ (R10573, EC 1.1.1.364). Catalysed by dTDP-4-dehydro-6-deoxy-alpha-D-gulose 4-ketoreductase: Amir_4843.

## Further reactions
dTDP-3-methyl-4-oxo-2,6-dideoxy-D-glucose <=> dTDP-3-methyl-4-oxo-2,6-dideoxy-L-allose (R08934, EC 5.1.3.-). Catalysed by 5-epimerase: Amir_6280.
dTDP-4-oxo-2,6-dideoxy-D-allose <=> dTDP-4-oxo-2,6-dideoxy-L-mannose (R06433, EC 5.1.3.-). Catalysed by 5-epimerase: Amir_6280.
dTDP-3,4-dioxo-2,6-dideoxy-D-glucose => dTDP-4-oxo-2,6-dideoxy-D-glucose. dTDP-3,4-dioxo-2,6-dideoxy-D-glucose + NADPH + H+ <=> dTDP-4-oxo-2,6-dideoxy-D-glucose + NADP+ (R05526, EC 1.1.1.384). Catalysed by dTDP-3,4-didehydro-2,6-dideoxy-alpha-D-glucose 3-reductase: Amir_4534.
dTDP-4-amino-2,3,4,6-tetradeoxy-D-glucose => dTDP-D-forosamine. dTDP-4-amino-2,3,4,6-tetradeoxy-D-glucose + 2 S-Adenosyl-L-methionine <=> dTDP-D-forosamine + 2 S-Adenosyl-L-homocysteine (R08932, EC 2.1.1.324). Catalysed by dTDP-4-amino-2,3,4,6-tetradeoxy-D-glucose N,N-dimethyltransferase: Amir_4362.
dTDP-3-N,N-dimethylamino-2,3,6-trideoxy-4-keto-D-glucose <=> dTDP-3-N,N-dimethylamino-4-oxo-2,3,6-trideoxy-L-allose (R11046, EC 5.1.3.-). Catalysed by 5-epimerase: Amir_6280.

## Modules complete in this genome
dTDP-L-Rha biosynthesis, Glc-1P => dTDP-L-Rha (M00793)
